UMP biosynthesis via de novo pathway in Streptomyces cellostaticus

Class: Pyrimidine metabolism. Proteins placed by automatic annotation (unreviewed entries).

Sub-pathway: (S)-dihydroorotate from bicarbonate
Step 1 of 3: carbamoyl-phosphate synthase (glutamine-hydrolyzing) (EC 6.3.5.5); glutaminase (EC 3.5.1.2). Genes: carA (AQI88_12850, A0A101NN38)
  hydrogencarbonate + L-glutamine + 2 ATP + H2O = carbamoyl phosphate + L-glutamate + 2 ADP + phosphate + 2 H(+) [RHEA:18633]
  L-glutamine + H2O = L-glutamate + NH4(+) [RHEA:15889]
Step 1 of 3: carbamoyl-phosphate synthase (glutamine-hydrolyzing) (EC 6.3.5.5); carbamoyl-phosphate synthase (ammonia) (EC 6.3.4.16). Genes: carB (AQI88_12855, A0A101NNN1)
  hydrogencarbonate + L-glutamine + 2 ATP + H2O = carbamoyl phosphate + L-glutamate + 2 ADP + phosphate + 2 H(+) [RHEA:18633]
  hydrogencarbonate + NH4(+) + 2 ATP = carbamoyl phosphate + 2 ADP + phosphate + 2 H(+) [RHEA:18029]
Step 2 of 3: aspartate carbamoyltransferase (EC 2.1.3.2). Genes: pyrB (AQI88_12835, A0A101NNJ2)
  carbamoyl phosphate + L-aspartate = N-carbamoyl-L-aspartate + phosphate + H(+) [RHEA:20013]
Step 3 of 3: dihydroorotase (EC 3.5.2.3). Genes: pyrC (AQI88_12840, A0A101NN31)
  (S)-dihydroorotate + H2O = N-carbamoyl-L-aspartate + H(+) [RHEA:24296]

Sub-pathway: orotate from (S)-dihydroorotate (quinone route)
Step 1 of 1: dihydroorotate dehydrogenase (quinone) (EC 1.3.5.2). Genes: pyrD (AQI88_12860, A0A101NNS2)
  (S)-dihydroorotate + a quinone = orotate + a quinol [RHEA:30187]

Sub-pathway: UMP from orotate
Step 1 of 2: orotate phosphoribosyltransferase (EC 2.4.2.10). Genes: pyrE (AQI88_28555, A0A101NGW8)
  orotidine 5'-phosphate + diphosphate = orotate + 5-phospho-alpha-D-ribose 1-diphosphate [RHEA:10380]
Step 2 of 2: orotidine-5'-phosphate decarboxylase (EC 4.1.1.23). Genes: pyrF (AQI88_12865, A0A101NN50)
  orotidine 5'-phosphate + H(+) = UMP + CO2 [RHEA:11596]
